Organism: Erythrobacter mangrovi. Proteins placed by automatic annotation (unreviewed entries).

Member: glucose-6-phosphate isomerase (EC 5.3.1.9). Genes: pgi (HQR01_11740, A0A7D4BH33)
  alpha-D-glucose 6-phosphate = beta-D-fructose 6-phosphate [RHEA:11816]
Member: triose-phosphate isomerase (EC 5.3.1.1). Genes: tpiA (HQR01_09830, A0A7D3XW20)
  D-glyceraldehyde 3-phosphate = dihydroxyacetone phosphate [RHEA:18585]
Member: phosphoenolpyruvate carboxykinase (ATP) (EC 4.1.1.49). Genes: pckA (HQR01_00970, A0A7D3X8G3)
  oxaloacetate + ATP = phosphoenolpyruvate + ADP + CO2 [RHEA:18617]

Pathway: gluconeogenesis (carbohydrate biosynthesis) in Erythrobacter mangrovi.
